Organism: Amborella trichopoda
Source: MapMan bin assignment (PLAZA 5.0)

Genes assigned to this bin (2):
- ATR1145G100
- ATR1136G155

MapMan bin: Protein biosynthesis > aminoacyl-tRNA synthetase activities > lysine-tRNA ligase
Identifier: 17.2.13
Parent bin: Protein biosynthesis > aminoacyl-tRNA synthetase activities
